Non-phosphorylated Entner-Doudoroff pathway in Gallaecimonas mangrovi HK-28

Genome GCF_003367375.1 (Gammaproteobacteria); 6 of 11 orthologous groups present.

- Gdh, Glucose 1-dehydrogenase (COG1063; EC 1.1.1.47): DW350_RS00710 (WP_115717021.1, 341 aa)
  (1) D-glucose + NADP(+) = D-glucono-1,5-lactone + NADPH + H(+). (2) D-glucose + NAD(+) = D-glucono-1,5-lactone + NADH + H(+)
- Gld, Glucose 1-dehydrogenase (COG2303; EC 1.1.5.9): DW350_RS03680 (WP_192954873.1, 589 aa), DW350_RS10520 (WP_115718829.1, 590 aa), DW350_RS12835 (WP_115719308.1, 550 aa), DW350_RS13915 (WP_115719513.1, 590 aa)
  a quinone + D-glucose = D-glucono-1,5-lactone + a quinol
- Gnl, Gluconolactonase (COG3386; EC 3.1.1.17): DW350_RS03440 (WP_115717535.1, 292 aa), DW350_RS04785 (WP_115717781.1, 323 aa)
  D-glucono-1,5-lactone + H2O = D-gluconate + H(+)
- Gad, Gluconate dehydratase (COG4948; EC 4.2.1.39): DW350_RS08140 (WP_115718385.1, 373 aa), DW350_RS11460 (WP_115718997.1, 388 aa)
  D-gluconate = 2-dehydro-3-deoxy-D-gluconate + H2O
- CutA, Glyceraldehyde dehydrogenase large chain (COG1529; EC 1.2.99.8): DW350_RS17325 (WP_115720139.1, 755 aa)
  D-glyceraldehyde + A + H2O = (R)-glycerate + AH2 + H(+)
- CutC, Glyceraldehyde dehydrogenase small chain (COG2080; EC 1.2.99.8): DW350_RS17330 (WP_115720140.1, 153 aa)
  D-glyceraldehyde + A + H2O = (R)-glycerate + AH2 + H(+)
Not found in this genome: GntK (COG3265), GntF (COG1070), CutB (COG1319), GckA (COG2379), GarK (COG1929)
